Pathway: Thiamine metabolism - Natrialbaceae archaeon AArc-T1-2
KEGG pathway nara00730
Organism: Natrialbaceae archaeon AArc-T1-2 (Prokaryotes > Archaea > Methanobacteriota > Natrarchaeobaculum)
Derived from the reference map by orthology, which does not show that the pathway is active here.
Class: Metabolism > Metabolism of cofactors and vitamins

Thiamine biosynthesis, archaea, AIR (+ NAD+) => TMP/TPP (module M00896, complete in this genome)
1. Glycine + NAD+ => ADP-5-ethyl-4-methylthiazole-2-carboxylate. NAD+ + Glycine + Hydrogen sulfide <=> Nicotinamide + ADP-5-ethyl-4-methylthiazole-2-carboxylate + 3 H2O (R12026, EC 2.4.2.59). Catalysed by sulfide-dependent adenosine diphosphate thiazole synthase: QQ977_09420.
2. ADP-5-ethyl-4-methylthiazole-2-carboxylate => 2-(2-Carboxy-4-methylthiazol-5-yl)ethyl phosphate. Reaction R10711. No gene is listed for this step.
3. New starting compound: Aminoimidazole ribotide => 4-Amino-2-methyl-5-(phosphooxymethyl)pyrimidine. Aminoimidazole ribotide + S-Adenosyl-L-methionine <=> 4-Amino-2-methyl-5-(phosphooxymethyl)pyrimidine + 5'-Deoxyadenosine + L-Methionine + Formate + CO (R03472, EC 4.1.99.17). Catalysed by phosphomethylpyrimidine synthase: thiC (QQ977_09710).
4. 4-Amino-2-methyl-5-(phosphooxymethyl)pyrimidine => 4-Amino-5-hydroxymethyl-2-methylpyrimidine diphosphate. ATP + 4-Amino-2-methyl-5-(phosphooxymethyl)pyrimidine <=> ADP + 4-Amino-5-hydroxymethyl-2-methylpyrimidine diphosphate (R04509, EC 2.7.4.7). Catalysed by hydroxymethylpyrimidine kinase / phosphomethylpyrimidine kinase / thiamine-phosphate diphosphorylase: thiD (QQ977_07445).
5. 4-Amino-5-hydroxymethyl-2-methylpyrimidine diphosphate + 2-(2-Carboxy-4-methylthiazol-5-yl)ethyl phosphate => Thiamin monophosphate. 4-Amino-5-hydroxymethyl-2-methylpyrimidine diphosphate + 2-(2-Carboxy-4-methylthiazol-5-yl)ethyl phosphate <=> Thiamin monophosphate + Diphosphate + CO2 (R10712, EC 2.5.1.3). Catalysed by thiamine-phosphate pyrophosphorylase: thiE (QQ977_09145); hydroxymethylpyrimidine kinase / phosphomethylpyrimidine kinase / thiamine-phosphate diphosphorylase: thiD.
6. Thiamin monophosphate => Thiamin diphosphate. ATP + Thiamin monophosphate <=> ADP + Thiamin diphosphate (R00617, EC 2.7.4.16). Catalysed by thiamine-monophosphate kinase: thiL (QQ977_14750).

Thiamine salvage pathway, HMP/HET => TMP (module M00899, complete in this genome)
1. 5-(2-Hydroxyethyl)-4-methylthiazole => 4-Methyl-5-(2-phosphooxyethyl)thiazole. ATP + 5-(2-Hydroxyethyl)-4-methylthiazole <=> ADP + 4-Methyl-5-(2-phosphooxyethyl)thiazole (R04448, EC 2.7.1.50). Catalysed by hydroxyethylthiazole kinase: thiM (QQ977_09140).
2. New starting compound: 4-Amino-5-hydroxymethyl-2-methylpyrimidine => 4-Amino-2-methyl-5-(phosphooxymethyl)pyrimidine. ATP + 4-Amino-5-hydroxymethyl-2-methylpyrimidine <=> ADP + 4-Amino-2-methyl-5-(phosphooxymethyl)pyrimidine (R03471, EC 2.7.1.49). Catalysed by hydroxymethylpyrimidine kinase / phosphomethylpyrimidine kinase / thiamine-phosphate diphosphorylase: thiD.
3. 4-Amino-2-methyl-5-(phosphooxymethyl)pyrimidine => 4-Amino-5-hydroxymethyl-2-methylpyrimidine diphosphate. Reaction R04509 (thiD), as in step 4 of module M00896.
4. 4-Amino-5-hydroxymethyl-2-methylpyrimidine diphosphate + 4-Methyl-5-(2-phosphooxyethyl)thiazole => Thiamin monophosphate. 4-Amino-5-hydroxymethyl-2-methylpyrimidine diphosphate + 4-Methyl-5-(2-phosphooxyethyl)thiazole <=> Diphosphate + Thiamin monophosphate (R03223, EC 2.5.1.3). Catalysed by thiamine-phosphate pyrophosphorylase: thiE; hydroxymethylpyrimidine kinase / phosphomethylpyrimidine kinase / thiamine-phosphate diphosphorylase: thiD.

Further reactions
* Adenylyl-[sulfur-carrier protein] => Thiocarboxy-[sulfur-carrier protein]. [Enzyme]-S-sulfanylcysteine + Adenylyl-[sulfur-carrier protein] + Reduced acceptor <=> AMP + Thiocarboxy-[sulfur-carrier protein] + [Enzyme]-cysteine + Acceptor (R07461, EC 2.8.1.4). Catalysed by tRNA uracil 4-sulfurtransferase: QQ977_04265.
* Thiamin diphosphate => Thiamin triphosphate. Thiamin diphosphate + ADP <=> Thiamin triphosphate + AMP (R11319, EC 2.7.4.3). Catalysed by adenylate kinase: QQ977_04215.

Modules complete in this genome
* Thiamine biosynthesis, archaea, AIR (+ NAD+) => TMP/TPP (M00896)
* Thiamine salvage pathway, HMP/HET => TMP (M00899)
